Purine nucleoside salvage in Trichinella pseudospiralis

Class: Purine metabolism. Proteins placed by automatic annotation (unreviewed entries).

Member: purine-nucleoside phosphorylase (EC 2.4.2.1). Genes: punA (T4D_5677, A0A0V1FTD9)
  guanosine + phosphate = alpha-D-ribose 1-phosphate + guanine [RHEA:13233]
  inosine + phosphate = alpha-D-ribose 1-phosphate + hypoxanthine [RHEA:27646]
  2'-deoxyguanosine + phosphate = 2-deoxy-alpha-D-ribose 1-phosphate + guanine [RHEA:27738]
  2'-deoxyinosine + phosphate = 2-deoxy-alpha-D-ribose 1-phosphate + hypoxanthine [RHEA:27750]
Member: purine-nucleoside phosphorylase (EC 2.4.2.1). Genes: punA (T4D_7685, A0A0V1FEM2), punA (T4B_9117, A0A0V1IMC3), punA (T4B_3462, A0A0V1IU66)
  guanosine + phosphate = alpha-D-ribose 1-phosphate + guanine [RHEA:13233]
  inosine + phosphate = alpha-D-ribose 1-phosphate + hypoxanthine [RHEA:27646]
  2'-deoxyinosine + phosphate = 2-deoxy-alpha-D-ribose 1-phosphate + hypoxanthine [RHEA:27750]
  2'-deoxyguanosine + phosphate = 2-deoxy-alpha-D-ribose 1-phosphate + guanine [RHEA:27738]
Member: purine-nucleoside phosphorylase (EC 2.4.2.1). Genes: punA (T4D_813, A0A0V0XP84), RPS5 (T4B_11700, A0A0V1IH33)
  inosine + phosphate = alpha-D-ribose 1-phosphate + hypoxanthine [RHEA:27646]
  guanosine + phosphate = alpha-D-ribose 1-phosphate + guanine [RHEA:13233]
  2'-deoxyguanosine + phosphate = 2-deoxy-alpha-D-ribose 1-phosphate + guanine [RHEA:27738]
  2'-deoxyinosine + phosphate = 2-deoxy-alpha-D-ribose 1-phosphate + hypoxanthine [RHEA:27750]
